pyruvate fermentation to propanoate II (acrylate pathway) in Enterocloster clostridioformis
Subsystem of YL32 (AGStecher/OMM12-Resource), a genome-scale metabolic model of Enterocloster clostridioformis. It holds 4 reactions and 4 genes.

1. lactoyl-CoA:propanoate CoA-transferase, EC 2.8.3.1
   Propionate + Lactoyl-CoA <-> H+ + L-Lactate + Propionyl-CoA  (cytosol)
   Genes: QQQ98113_1

2. Acetyl-CoA:propanoate CoA-transferase, EC 2.8.3.1
   Acetyl-CoA + Propionate <-> Acetate + Propionyl-CoA  (cytosol)
   Genes: QQQ98113_1

3. rxn03798, EC 2.8.3.1
   Acetate + Lactoyl-CoA <-> H+ + Acetyl-CoA + L-Lactate  (cytosol)
   Genes: QQQ98113_1

4. acryloyl-CoA reductase, EC 1.3.1.95
   NADH + Acrylyl-CoA -> NAD + Propionyl-CoA  (cytosol)
   Genes: (QQQ99479_1 or QQR01415_1) and QQR01416_1

Genes: QQQ98113_1, QQQ99479_1, QQR01415_1, QQR01416_1